Nucleotides in Acinetobacter schindleri ACE
Subsystem of EMBL GEMs Acinetobacter schindleri ACE, a genome-scale metabolic model of Acinetobacter schindleri ACE. It holds 3 reactions and 3 genes.
The model file names no subsystems; reactions are grouped by the subsystem or pathway that their identifiers have in BiGG, VMH, KEGG or MetaCyc, so a group may be only a fragment of its pathway.

1. Adenylate kinase
   CMP + CTP ⇌ 2 CDP  (cytosol)
   Genes: adk [WP_004810758_1]

2. Adenylate kinase
   CTP + DCMP ⇌ CDP + DCDP  (cytosol)
   Genes: adk [WP_004810758_1]

3. Sulfate adenylyltransferase, EC 2.7.7.4
   ATP + H+ + Sulfate → Adenosine 5'-phosphosulfate + Diphosphate  (cytosol)
   Genes: cysD [WP_004810809_1] and WP_076753234.1

Genes: adk, cysD, WP_076753234.1